Ethanolamine degradation in Lentisphaera araneosa HTCC2155

Class: Amine and polyamine degradation. Proteins placed by automatic annotation (unreviewed entries).

Member: ethanolamine ammonia-lyase (EC 4.3.1.7). Genes: eutB (LNTAR_08804, A6DI02), eutC (LNTAR_08809, A6DI03)
  ethanolamine = acetaldehyde + NH4(+) [RHEA:15313]
